Organism: Clostridium sartagoforme AAU1. Proteins placed by automatic annotation (unreviewed entries).

Sub-pathway: 7,8-dihydroneopterin triphosphate from GTP
Step 1 of 1: GTP cyclohydrolase I (EC 3.5.4.16). Genes: folE (A500_09340, R9C9K4)
  GTP + H2O = 7,8-dihydroneopterin 3'-triphosphate + formate + H(+) [RHEA:17473]

Pathway: 7,8-dihydroneopterin triphosphate biosynthesis (cofactor biosynthesis) in Clostridium sartagoforme AAU1.
